L-alanine degradation via dehydrogenase pathway in Plantibacter flavus

Class: Amino-acid degradation. Proteins placed by automatic annotation (unreviewed entries).

Sub-pathway: NH(3) and pyruvate from L-alanine
Step 1 of 1: alanine dehydrogenase (EC 1.4.1.1). Genes: EDD42_1416 (A0A3N2C1I0)
  L-alanine + NAD(+) + H2O = pyruvate + NH4(+) + NADH + H(+) [RHEA:18405]
